A KEGG organism pathway
Organism: Aotus nancymaae (Ma's night monkey) (Eukaryotes > Animals > Mammals > Primates)
Derived from the reference map by orthology, which does not show that the pathway is active here.

Interactions and regulation (reference wiring, genes placed by orthology):
- Angiotensin (1-7) activates MAS1.
- Alamandine activates MRGPRD.
- REN activates ATP6AP2.
- Angiotensin II activates AGTR2 and AGTR1.
- Angiotensin A activates AGTR2 and AGTR1.
- Angiotensin IV activates 105712381 [LNPEP].
- Angiotensin III activates AGTR2 and AGTR1.

Genes:
- 105712381: leucyl-cystinyl aminopeptidase [K01257; EC 3.4.11.3]
- PRCP (105728964): lysosomal Pro-X carboxypeptidase [K01285; EC 3.4.16.2]
- 105727941: cathepsin G [K01319; EC 3.4.21.20]
- PREP (105707478): prolyl oligopeptidase [K01322; EC 3.4.21.26]
- KLK1 (105723509): tissue kallikrein [K01325; EC 3.4.21.35]
- REN (105721920): renin [K01380; EC 3.4.23.15]
- MME (105706537): neprilysin [K01389; EC 3.4.24.11]
- THOP1 (105706088): thimet oligopeptidase [K01392; EC 3.4.24.15]
- NLN (105723835): neurolysin [K01393; EC 3.4.24.16]
- AGTR1 (105706627): (RefSeq) type-1 angiotensin II receptor [K04166]
- AGTR2 (105733836): angiotensin II receptor type 2 [K04167]
- MAS1 (105716522): proto-oncogene Mas [K04303]
- MRGPRD (105717678): Mas-related G protein-coupled receptor member D [K08392]
- CPA3 (105706643): carboxypeptidase A3 [K08780; EC 3.4.17.1]
- ACE2 (105705080): angiotensin-converting enzyme 2 [K09708; EC 3.4.17.23]
- AGT (105722357): angiotensinogen [K09821]
- ANPEP (105724956): (RefSeq) aminopeptidase N [K11140; EC 3.4.11.2]
- ENPEP (105706291): glutamyl aminopeptidase [K11141; EC 3.4.11.7]
- CTSA (105727465): (RefSeq) lysosomal protective protein [K13289; EC 3.4.16.5]
- ATP6AP2 (105714225): renin receptor [K19514]

This pathway is Renin-angiotensin system - Aotus nancymaae (Ma's night monkey).
KEGG pathway anan04614
Class: Organismal Systems > Endocrine system

The renin-angiotensin system (RAS) is a peptidergic system with endocrine characteristics regarding to the regulation of the blood pressure and hydro-electrolytic balance. In the classical RAS, the enzyme renin cleaves its substrate angiotensinogen (Agt) forming the decapeptide angiotensin I that is in turn cleaved by angiotensin-converting enzyme (ACE) to produce the angiotensin II (Ang II), a key player of this system. Ang II activates its AT1 receptor (AT1R), the principal receptor that mediates the majority of the known actions of Ang II in the kidney, including vasoconstriction, renal sodium (Na+) reabsorption, and aldosterone secretion, increasing blood pressure and contributing to the development of hypertension. In addition to (ACE)/Ang II/AT1R and AT2R axis, other signaling pathways in the RAS, such as ACE2/angiotensin-(1-7)/Mas and Ang IV/IRAP, and other active peptide of the RAS, with physiological relevance as Ang III, Ang A and alamandine, are now widely recognized.
